Organism: Chlorocebus sabaeus. Proteins placed by automatic annotation (unreviewed entries).

Member: purine-nucleoside phosphorylase (EC 2.4.2.1). Genes: ENSCSAG00000016658.1 (A0A0D9RVS9)
  guanosine + phosphate = alpha-D-ribose 1-phosphate + guanine [RHEA:13233]
  inosine + phosphate = alpha-D-ribose 1-phosphate + hypoxanthine [RHEA:27646]
  2'-deoxyinosine + phosphate = 2-deoxy-alpha-D-ribose 1-phosphate + hypoxanthine [RHEA:27750]
  2'-deoxyguanosine + phosphate = 2-deoxy-alpha-D-ribose 1-phosphate + guanine [RHEA:27738]

Pathway: purine nucleoside salvage (purine metabolism) in Chlorocebus sabaeus.
